MapMan bin: Phytohormone action > ethylene > perception and signal transduction > signal transducer EIN2 kinase (CTR1)
Species: Glycine max
Database: MapMan bin assignment (PLAZA 5.0)
Identifier: 11.5.2.5
Parent bin: Phytohormone action > ethylene > perception and signal transduction

Genes assigned to this bin (4):
- LOC100775768 (serine/threonine-protein kinase CTR1)
- LOC100787894 (serine/threonine-protein kinase CTR1)
- LOC100800648 (serine/threonine-protein kinase CTR1)
- LOC100810555 (serine/threonine-protein kinase CTR1)
